NAD Salvage (SMP0121298, PW122606)

Organism: Pseudomonas aeruginosa
Category: Metabolite Pathway / Metabolic
Propagated by homology from SMP0000850

Steps
1. NADP + Water => Phosphate + NAD; in Cytosol
2. NAD + Water => β-nicotinamide D-ribonucleotide + Adenosine monophosphate + 2 Hydrogen Ion; spontaneous; in Cytosol
3. Water + β-nicotinamide D-ribonucleotide => Hydrogen Ion + Niacinamide + D-ribofuranose 5-phosphate; spontaneous
4. Water + Niacinamide => Nicotinic acid + Ammonium; EC 3.5.1.-
5. Nicotinic acid + Adenosine triphosphate + Phosphoribosyl pyrophosphate + Water => Phosphate + nicotinate β-D-ribonucleotide + Adenosine diphosphate + Pyrophosphate; EC 6.3.4.21; in Cytosol
6. Hydrogen Ion + nicotinate β-D-ribonucleotide + Adenosine triphosphate => Nicotinic acid adenine dinucleotide + Pyrophosphate; catalysed by Probable nicotinate-nucleotide adenylyltransferase (nadD); EC 2.7.7.18
7. L-Glutamine + Adenosine triphosphate + Nicotinic acid adenine dinucleotide + Water => NAD + Adenosine monophosphate + Hydrogen Ion + Pyrophosphate + L-Glutamic acid; catalysed by NAD synthetase, NH3-dependent (nadE); EC 6.3.1.5; in Cytosol
8. β-nicotinamide D-ribonucleotide + Water => Phosphate + Nicotinamide riboside; in Cytosol
9. Nicotinamide riboside + Adenosine triphosphate => Adenosine diphosphate + Hydrogen Ion + β-nicotinamide D-ribonucleotide; catalysed by NadR DNA-binding transcriptional repressor and NMN adenylyltransferase; EC 2.7.7.1
10. Water + β-nicotinamide D-ribonucleotide => Ammonium + nicotinate β-D-ribonucleotide; EC 3.5.1.42
11. Hydrogen Ion + β-nicotinamide D-ribonucleotide + Adenosine triphosphate => NAD + Pyrophosphate; catalysed by NadR DNA-binding transcriptional repressor and NMN adenylyltransferase

Linked pathways
NAD Biosynthesis (SMP0000849) via NAD

Proteins
NH(3)-dependent NAD(+) synthetase (nadE, A6VD32); Probable nicotinate-nucleotide adenylyltransferase (nadD, B7V8A6)

Metabolites
Adenosine diphosphate; Adenosine monophosphate; Adenosine triphosphate; Ammonium; D-ribofuranose 5-phosphate; Hydrogen Ion; L-Glutamic acid; L-Glutamine; NAD; NADP; Niacinamide; Nicotinamide riboside; Nicotinic acid; Nicotinic acid adenine dinucleotide; Phosphate; Phosphoribosyl pyrophosphate; Pyrophosphate; Water; nicotinate β-D-ribonucleotide; β-nicotinamide D-ribonucleotide

Description
NAD molecules have a relatively short half-life. NAD can be degraded by enzymes, and the degraded NAD molecule can be recouped by NAD salvage cycles. NAD salvage cycles can be used for recycling degraded NAD products such as nicotinamide and nicotinamide D-ribonucleotide. NAD salvage cycles can also be used for absorption of exogenous NAD+. NAD reacts spontaneously with water resulting in the release of hydrogen ion, AMP and beta-nicotinamide D-ribonucleotide. This enzyme can either interact spontaneously with water resulting in the release of D-ribofuranose 5-phosphate, hydrogen ion and Nacinamide. On the other hand beta-nicotinamide D-ribonucleotide can also react with water through NMN amidohydrolase resulting in ammonium, and Nicotinate beta-D-ribonucleotide. Also it can interact with water spontaneously resulting in the release of phosphate resulting in a Nicotinamide riboside. Niacinamide interacts with water through a nicotinamidase resulting in a release of ammonium and nicotinic acid. Nicotinic acid interacts with water and phosphoribosyl pyrophosphate through an ATP driven nicotinate phosphoribosyltransferase resulting in the release of ADP, pyrophosphate and phosphate and nicotinate beta-D-ribonucleotide. Nicotinamide riboside interacts with an ATP driven NadR DNA-binding transcriptional repressor and NMN adenylyltransferase (Escherichia coli) resulting in a ADP, hydrogen ion and beta-nicotinamide D-ribonucleotide. The latter interacts with ATP and hydrogen ions through NadR DNA-binding transcriptional repressor and NMN adenylyltransferase resulting in pyrophosphate and NAD. Nicotinate beta-D-ribonucleotide is adenylated through the interaction with ATP and a hydrogen ion through a nicotinate-mononucleotide adenylyltransferase resulting in pyrophosphate and Nicotinic acid adenine dinucleotide. Nicotinic acid adenine dinucleotide interacts with L-glutamine and water through an ATP driven NAD synthease, NH3-dependent resulting in AMP, pyrophosphate, hydrogen ion, L-glutamic acid and NAD.

References
PMID 10984043